A KEGG organism pathway
Organism: Halomonas piscis (Prokaryotes > Bacteria > other Gammaproteobacteria > Halomonas)
The steps and any description are KEGG's general ones. This genome's genes are matched to them by orthology.

## Reaction sequence 1 (genes listed for only part of it)
1. GTP => Formamidopyrimidine nucleoside triphosphate. GTP + H2O <=> Formamidopyrimidine nucleoside triphosphate (R00428, EC 3.5.4.16). Catalysed by GTP cyclohydrolase IA: folE (P1P91_09025).
2. Formamidopyrimidine nucleoside triphosphate => 2,5-Diaminopyrimidine nucleoside triphosphate. Formamidopyrimidine nucleoside triphosphate + H2O <=> 2,5-Diaminopyrimidine nucleoside triphosphate + Formate (R05046, EC 3.5.4.16). Catalysed by GTP cyclohydrolase IA: folE.
3. 2,5-Diaminopyrimidine nucleoside triphosphate <=> 2,5-Diamino-6-(5'-triphosphoryl-3',4'-trihydroxy-2'-oxopentyl)-amino-4-oxopyrimidine (R05048, EC 3.5.4.16). Catalysed by GTP cyclohydrolase IA: folE.
4. 2,5-Diamino-6-(5'-triphosphoryl-3',4'-trihydroxy-2'-oxopentyl)-amino-4-oxopyrimidine => 7,8-Dihydroneopterin 3'-triphosphate. 7,8-Dihydroneopterin 3'-triphosphate + H2O <=> 2,5-Diamino-6-(5'-triphosphoryl-3',4'-trihydroxy-2'-oxopentyl)-amino-4-oxopyrimidine (R04639, EC 3.5.4.16). Catalysed by GTP cyclohydrolase IA: folE.
5. 7,8-Dihydroneopterin 3'-triphosphate => Dihydroneopterin phosphate. Reaction R04638. No gene is listed for this step.
6. Dihydroneopterin phosphate => 7,8-Dihydroneopterin. Reaction R04621. No gene is listed for this step.
Alternative to steps 5-6: 7,8-Dihydroneopterin 3'-triphosphate => 7,8-Dihydroneopterin. 7,8-Dihydroneopterin 3'-triphosphate + 3 H2O <=> 7,8-Dihydroneopterin + 3 Orthophosphate (R04620, EC 3.1.3.1). Catalysed by alkaline phosphatase D: P1P91_00915.
7. 7,8-Dihydroneopterin => 6-(Hydroxymethyl)-7,8-dihydropterin. 7,8-Dihydroneopterin <=> Glycolaldehyde + 6-(Hydroxymethyl)-7,8-dihydropterin (R03504, EC 4.1.2.25). Catalysed by 7,8-dihydroneopterin aldolase/epimerase/oxygenase: folB (P1P91_04300).
8. 6-(Hydroxymethyl)-7,8-dihydropterin => 6-Hydroxymethyl-7,8-dihydropterin diphosphate. ATP + 6-(Hydroxymethyl)-7,8-dihydropterin <=> AMP + 6-Hydroxymethyl-7,8-dihydropterin diphosphate (R03503, EC 2.7.6.3). Catalysed by 2-amino-4-hydroxy-6-hydroxymethyldihydropteridine diphosphokinase: folK (P1P91_02940), P1P91_04295.
9. From the product of step 7: 6-(Hydroxymethyl)-7,8-dihydropterin => Dihydropteroate. 6-(Hydroxymethyl)-7,8-dihydropterin + 4-Aminobenzoate <=> Dihydropteroate + H2O (R03066, EC 2.5.1.15). Catalysed by dihydropteroate synthase: folP (P1P91_02825).
10. From the product of step 8: 6-Hydroxymethyl-7,8-dihydropterin diphosphate => Dihydropteroate. 6-Hydroxymethyl-7,8-dihydropterin diphosphate + 4-Aminobenzoate <=> Diphosphate + Dihydropteroate (R03067, EC 2.5.1.15). Catalysed by dihydropteroate synthase: folP.
11. Dihydropteroate => Dihydrofolate. ATP + Dihydropteroate + L-Glutamate <=> ADP + Orthophosphate + Dihydrofolate (R02237, EC 6.3.2.12, 6.3.2.17). Catalysed by dihydrofolate synthase / folylpolyglutamate synthase: folC (P1P91_09430).
12. Dihydrofolate <=> Tetrahydrofolate. Tetrahydrofolate + NAD+ <=> Dihydrofolate + NADH + H+ (R00936, EC 1.5.1.3). Catalysed by dihydrofolate reductase: P1P91_05505. Alternatively: Tetrahydrofolate + NADP+ <=> Dihydrofolate + NADPH + H+ (R00939, EC 1.5.1.3). Catalysed by dihydrofolate reductase: P1P91_05505.

## Reaction sequence 2
1. GTP => (8S)-3',8-Cyclo-7,8-dihydroguanosine 5'-triphosphate. GTP + S-Adenosyl-L-methionine + Reduced acceptor <=> (8S)-3',8-Cyclo-7,8-dihydroguanosine 5'-triphosphate + 5'-Deoxyadenosine + L-Methionine + Acceptor (R09394, EC 4.1.99.22). Catalysed by GTP 3',8-cyclase: moaA (P1P91_14150).
2. (8S)-3',8-Cyclo-7,8-dihydroguanosine 5'-triphosphate => Precursor Z. (8S)-3',8-Cyclo-7,8-dihydroguanosine 5'-triphosphate + H2O <=> Precursor Z + Diphosphate (R11372, EC 4.6.1.17). Catalysed by cyclic pyranopterin monophosphate synthase: moaC (P1P91_07685).
3. Precursor Z => Molybdopterin. Precursor Z + 2 Thiocarboxy-[sulfur-carrier protein] <=> Molybdopterin + 2 Sulfur-carrier protein (R09395, EC 2.8.1.12). Catalysed by molybdopterin synthase catalytic subunit: moaE (P1P91_07690).
4. Molybdopterin => Adenylated molybdopterin. ATP + Molybdopterin <=> Diphosphate + Adenylated molybdopterin (R09726, EC 2.7.7.75). Catalysed by molybdopterin adenylyltransferase: moaB (P1P91_14130).
5. Adenylated molybdopterin => Molybdoenzyme molybdenum cofactor. Adenylated molybdopterin + Molybdate <=> Molybdoenzyme molybdenum cofactor + AMP + H2O (R09735, EC 2.10.1.1). Catalysed by molybdopterin molybdotransferase: P1P91_14125, P1P91_14145.

## Reaction sequence 3 (genes listed for only part of it)
1. GTP => Formamidopyrimidine nucleoside triphosphate. Reaction R00428 (folE), as in step 1 of reaction sequence 1.
2. Formamidopyrimidine nucleoside triphosphate => 2,5-Diaminopyrimidine nucleoside triphosphate. Reaction R05046 (folE), as in step 2 of reaction sequence 1.
3. 2,5-Diaminopyrimidine nucleoside triphosphate => 2,5-Diamino-6-(5'-triphosphoryl-3',4'-trihydroxy-2'-oxopentyl)-amino-4-oxopyrimidine. Reaction R05048 (folE), as in step 3 of reaction sequence 1.
4. 2,5-Diamino-6-(5'-triphosphoryl-3',4'-trihydroxy-2'-oxopentyl)-amino-4-oxopyrimidine => 7,8-Dihydroneopterin 3'-triphosphate. Reaction R04639 (folE), as in step 4 of reaction sequence 1.
5. 7,8-Dihydroneopterin 3'-triphosphate => 6-Carboxy-5,6,7,8-tetrahydropterin. Reaction R09959. No gene is listed for this step.
6. 6-Carboxy-5,6,7,8-tetrahydropterin => 7-Carboxy-7-carbaguanine. Reaction R10002. No gene is listed for this step.
7. 7-Carboxy-7-carbaguanine => 7-Cyano-7-carbaguanine. 2 ATP + Ammonia + 7-Carboxy-7-carbaguanine <=> 2 AMP + 2 Diphosphate + 7-Cyano-7-carbaguanine (R09978, EC 6.3.4.20). Catalysed by 7-cyano-7-deazaguanine synthase: queC (P1P91_07775).
8. 7-Cyano-7-carbaguanine => 7-Aminomethyl-7-carbaguanine. 7-Aminomethyl-7-carbaguanine + 2 NADP+ <=> 7-Cyano-7-carbaguanine + 2 NADPH + 2 H+ (R07605, EC 1.7.1.13). Catalysed by 7-cyano-7-deazaguanine reductase: queF (P1P91_10945).

## Further reactions
GTP => 2,5-Diamino-6-(5-phospho-D-ribosylamino)pyrimidin-4(3H)-one. GTP + 4 H2O <=> Formate + 2,5-Diamino-6-(5-phospho-D-ribosylamino)pyrimidin-4(3H)-one + 2 Orthophosphate (R00425, EC 3.5.4.25). Catalysed by GTP cyclohydrolase II: ribA (P1P91_01880); 3,4-dihydroxy 2-butanone 4-phosphate synthase / GTP cyclohydrolase II: ribBA (P1P91_06105).
7,8-Dihydroneopterin => 7,8-Dihydroxanthopterin. 7,8-Dihydroneopterin + Oxygen <=> 7,8-Dihydroxanthopterin + Formate + Glycolaldehyde (R11037, EC 1.13.11.81). Catalysed by 7,8-dihydroneopterin aldolase/epimerase/oxygenase: folB.
7,8-Dihydroneopterin <=> 7,8-Dihydromonapterin (R11073, EC 5.1.99.8). Catalysed by 7,8-dihydroneopterin aldolase/epimerase/oxygenase: folB.
Dihydrofolate <=> Folate. Dihydrofolate + NAD+ <=> Folate + NADH + H+ (R02235, EC 1.5.1.3). Catalysed by dihydrofolate reductase: P1P91_05505.
Folate => Tetrahydrofolate. Tetrahydrofolate + 2 NAD+ <=> Folate + 2 NADH + 2 H+ (R00937, EC 1.5.1.3). Catalysed by dihydrofolate reductase: P1P91_05505.
Tetrahydrofolate <=> THF-L-glutamate. ATP + Tetrahydrofolate + L-Glutamate <=> ADP + Orthophosphate + THF-L-glutamate (R00942, EC 6.3.2.17). Catalysed by dihydrofolate synthase / folylpolyglutamate synthase: folC.
Folate => Tetrahydrofolate. Tetrahydrofolate + 2 NADP+ <=> Folate + 2 NADPH + 2 H+ (R00940, EC 1.5.1.3). Catalysed by dihydrofolate reductase: P1P91_05505.
Dihydrofolate <=> Folate. Dihydrofolate + NADP+ <=> Folate + NADPH + H+ (R02236, EC 1.5.1.3). Catalysed by dihydrofolate reductase: P1P91_05505.
7,8-Dihydrobiopterin => Tetrahydrobiopterin. Tetrahydrobiopterin + NADP+ <=> 7,8-Dihydrobiopterin + NADPH + H+ (R11765, EC 1.5.1.3). Catalysed by dihydrofolate reductase: P1P91_05505.
Molybdoenzyme molybdenum cofactor => Guanylyl molybdenum cofactor. Molybdoenzyme molybdenum cofactor + GTP <=> Guanylyl molybdenum cofactor + Diphosphate (R11581, EC 2.7.7.77). Catalysed by molybdenum cofactor guanylyltransferase: mobA (P1P91_14140).
Chorismate => 4-Amino-4-deoxychorismate. Chorismate + L-Glutamine <=> 4-Amino-4-deoxychorismate + L-Glutamate (R01716, EC 2.6.1.85). Catalysed by para-aminobenzoate synthetase component I: pabB (P1P91_10295).
4-Amino-4-deoxychorismate => 4-Aminobenzoate. 4-Amino-4-deoxychorismate <=> 4-Aminobenzoate + Pyruvate (R05553, EC 4.1.3.38). Catalysed by 4-amino-4-deoxychorismate lyase: pabC (P1P91_07265).
THF-polyglutamate <=> THF-polyglutamate. ATP + THF-polyglutamate(n) + L-Glutamate <=> ADP + Orthophosphate + THF-polyglutamate(n+1) (R04241, EC 6.3.2.17). Catalysed by dihydrofolate synthase / folylpolyglutamate synthase: folC.

The pathway described above: Folate biosynthesis - Halomonas piscis
KEGG pathway hpis00790
Class: Metabolism > Metabolism of cofactors and vitamins

## Modules complete in this genome
Tetrahydrofolate biosynthesis, GTP => THF (M00126)
Molybdenum cofactor biosynthesis, GTP => molybdenum cofactor (M00880)
